L-fucose degradation in Pedobacter endophyticus

Class: Carbohydrate degradation. Proteins placed by automatic annotation (unreviewed entries).

Sub-pathway: L-lactaldehyde and glycerone phosphate from L-fucose
Step 1 of 3: L-fucose isomerase (EC 5.3.1.25). Genes: fucI (IZT61_15865, A0A7U3Q584)
  L-fucose = L-fuculose [RHEA:17233]
